A KEGG organism pathway
Organism: Gavialis gangeticus (Gharial) (Eukaryotes > Animals > Reptiles > Crocodylia)
Derived from the reference map by orthology, which does not show that the pathway is active here.

[Reactions]
  UDP-alpha-D-galactose + Procollagen 5-hydroxy-L-lysine <=> UDP + 5-(D-Galactosyloxy)-L-lysine-procollagen (R03380, EC 2.4.1.50). Catalysed by collagen beta-1,O-galactosyltransferase: COLGALT1 (109295022), COLGALT2 (109305341).
  UDP-N-acetyl-D-galactosamine + [Protein]-L-serine <=> UDP + Tn antigen (R05907, EC 2.4.1.41). Catalysed by polypeptide N-acetylgalactosaminyltransferase: GALNT10 (109289856), GALNT9 (109290475), GALNT11 (109291224), GALNT15 (109291605), GALNT12 (109291663), GALNT17 (109293454), GALNT6 (109293495), 109296381, GALNT16 (109298847), GALNT18 (109299077), GALNT1 (109300025), GALNTL6 (109300899), GALNT7 (109300900), GALNT5 (109301300), GALNT3 (109301520), GALNT13 (109301557), GALNT14 (109304452), GALNT2 (109304490).
  UDP-D-galactose + Tn antigen <=> UDP + Thomsen-Friedenreich antigen (R05908, EC 2.4.1.122). Catalysed by glycoprotein-N-acetylgalactosamine 3-beta-galactosyltransferase: C1GALT1 (109291436); C1GALT1-specific chaperone 1: C1GALT1C1 (109300768).
  Dolichyl phosphate D-mannose + [Protein]-L-serine <=> Dolichyl phosphate + G13027 (R07620, EC 2.4.1.109). Catalysed by dolichyl-phosphate-mannose-protein mannosyltransferase: POMT1 (109292977), POMT2 (109298585).
  UDP-D-xylose + G13051 <=> UDP + G03532 (R09290, EC 2.4.2.42). Catalysed by UDP-D-xylose:beta-D-glucoside alpha-1,3-D-xylosyltransferase: GXYLT2 (109288968), GXYLT1 (109296357).
  GDP-L-fucose + [Protein]-L-serine <=> GDP + G13052 (R09295, EC 2.4.1.221). Catalysed by peptide-O-fucosyltransferase: POFUT1 (109292512), POFUT2 (109301644).
  UDP-N-acetyl-D-glucosamine + G13052 <=> UDP + G13053 (R09296, EC 2.4.1.222). Catalysed by fringe: RFNG (109286886), LFNG (109294538), MFNG (109296045).
  CMP-N-acetylneuraminate + G13054 <=> CMP + G05914 (R09297, EC 2.4.3.6). Catalysed by N-acetyllactosaminide alpha-2,3-sialyltransferase (sialyltransferase 6): ST3GAL3 (109286750).
  CMP-N-acetylneuraminate + G13054 <=> CMP + G10982 (R09298, EC 2.4.3.1). Catalysed by beta-galactoside alpha-2,6-sialyltransferase (sialyltransferase 1): 109288223; beta-galactoside alpha-2,6-sialyltransferase (sialyltransferase 2): ST6GAL2 (109303134).
  UDP-D-galactose + G13053 <=> UDP + G13054 (R09299, EC 2.4.1.-). Catalysed by beta-1,4-galactosyltransferase 1: B4GALT1 (109298077); beta-1,4-galactosyltransferase 2: B4GALT2 (109286748); beta-1,4-galactosyltransferase 3: B4GALT3 (109304648).
  UDP-N-acetyl-D-glucosamine + [Protein]-L-serine <=> UDP + G12573 (R09304, EC 2.4.1.255). Catalysed by protein O-GlcNAc transferase: OGT (109300549); EGF domain-specific O-GlcNAc transferase: EOGT (109288985).
  UDP-D-glucose + [Protein]-L-serine <=> UDP + G13051 (R09315, EC 2.4.1.376). Catalysed by EGF-domain serine glucosyl/xylosyltransferase: POGLUT1 (109302342).
  UDP-D-glucose + G13052 <=> UDP + G10981 (R09316, EC 2.4.1.-). Catalysed by UDP-glucose:O-linked fucose beta-1,3-glucosyltransferase: B3GLCT (109302961).
  UDP-D-xylose + G03532 <=> UDP + G10913 (R12637, EC 2.4.2.62). Catalysed by xylosyl alpha-1,3-xylosyltransferase: XXYLT1 (109287781).

[Other genes on the map]
  POFUT3 (109297397): alpha-(1,3)-fucosyltransferase 10 isoform X1 [K09669; EC 2.4.1.221]
  POFUT4 (109287390): alpha-(1,3)-fucosyltransferase 11 isoform X1 [K11257; EC 2.4.1.221]

The pathway described above: Other types of O-glycan biosynthesis - Gavialis gangeticus (Gharial)
KEGG pathway ggn00514
Class: Metabolism > Glycan biosynthesis and metabolism
